D-ribose degradation in Drosophila hydei

Class: Carbohydrate metabolism. Proteins placed by automatic annotation (unreviewed entries).

Sub-pathway: D-ribose 5-phosphate from beta-D-ribopyranose
Step 2 of 2: ribokinase (EC 2.7.1.15). Genes: LOC111593432 (A0A6J1L5Z4), LOC111594237 (A0A6J1LD30), LOC111594241 (A0A6J2SRB5)
  D-ribose + ATP = D-ribose 5-phosphate + ADP + H(+) [RHEA:13697]
